EMBL GEMs Rhodococcus zopfii NBRC 100606 JCM 9919: genome-scale metabolic model of Rhodococcus zopfii NBRC 100606 JCM 9919
Built automatically with CarveMe from the RefSeq genome (Machado et al. 2018, PMID 30192979).

The model has 1514 reactions, 1080 metabolites and 972 genes. Metabolites by compartment: cytosol 814, extracellular space 140, periplasm 126.
The model file names no subsystems; reactions are grouped by the subsystem or pathway that their identifiers have in BiGG, VMH, KEGG or MetaCyc, so a group may be only a fragment of its pathway.

Subsystems (reactions, genes):
- Exchange and demand reactions: 140, 0
- Cofactor and Prosthetic Group Biosynthesis: 123, 121
- Transport, Inner Membrane: 101, 67
- Cell Envelope Biosynthesis: 99, 52
- Nucleotide Salvage Pathway: 96, 67
- Transport: 79, 74
- Alternate Carbon Metabolism: 73, 84
- Glycerophospholipid metabolism: 51, 22
- Membrane Lipid Metabolism: 50, 35
- Transport, Outer Membrane Porin: 38, 0
- Inorganic Ion Transport and Metabolism: 38, 26
- Arginine and proline metabolism: 29, 25
- Transport, extracellular: 28, 22
- Reactions with no subsystem: 23, 17
- Purine and Pyrimidine Biosynthesis: 22, 23
- Glycolysis / Gluconeogenesis: 22, 38
- Tyrosine, Tryptophan, and Phenylalanine Metabolism: 22, 26
- Methionine Metabolism: 20, 14
- Aromatic Compounds Degradation, Toluene Pathway: 19, 8
- PHAs Metabolism: 18, 3
- Valine, leucine, and isoleucine metabolism: 16, 14
- Citric Acid Cycle: 16, 25
- Oxidative Phosphorylation: 16, 39
- Pyruvate metabolism: 15, 22
- Histidine metabolism: 15, 16
- Folate Metabolism: 15, 13
- Threonine and Lysine Metabolism: 13, 17
- Aromatic Compounds Degradation, B Ketoadipate pathway: 12, 15
- Transport, Outer Membrane: 12, 0
- Aromatic Compound degradation: 10, 8
- Fatty Acid Metabolism: 10, 7
- Murein Biosynthesis: 10, 4
- Cysteine Metabolism: 9, 16
- Murein Recycling: 9, 5
- Nitrogen metabolism: 9, 10
- Redox Metabolism: 8, 12
- Glycine and Serine Metabolism: 8, 10
- Phosphate and sulfur: 8, 2
- Pentose phosphate pathway: 8, 7
- Anaplerotic Reactions: 8, 8
- Tyrosine metabolism: 7, 5
- Carbohydrates and related molecules: 7, 3
- 4 hydroxyphenylacetate catabolism: 6, 5
- Vitamins and Cofactor Biosynthesis: 6, 5
- Alanine and Aspartate Metabolism: 6, 11
- Lysine metabolism: 6, 4
- Lipids: 5, 4
- Sulfur metabolism: 5, 4
- Methylglyoxal Metabolism: 5, 11
- Fatty acid activation: 5, 9
- Glutamate metabolism: 5, 8
- TCA cycle: 4, 6
- Other Amino Acid Metabolism: 4, 5
- Polyprenyl Metabolism: 4, 1
- Valine, leucine and isoleucine degradation: 4, 4
- Lipopolysaccharide Biosynthesis / Recycling: 4, 0
- 1 2 Propanediol Catabolism: 3, 1
- Fatty Acid Degradation: 3, 9
- Butanoate metabolism: 3, 2
- Nucleotide Metabolism: 3, 3
- Amino acids and related molecules: 3, 2
- Membrane bioenergetics: 3, 3
- Galactose metabolism: 3, 1
- Glyoxylate Metabolism: 3, 1
- Putative Transporters: 3, 1
- Amino Acid Metabolism: 3, 5
- Propanoate metabolism: 2, 11
- Nucleotides and nucleic acids: 2, 4
- Purine synthesis: 2, 1
- Thiamine metabolism: 2, 2
- Glycerolipid metabolism: 2, 4
- Glycine, serine and threonine metabolism: 2, 3
- Starch and sucrose metabolism: 2, 2
- Purine metabolism: 2, 1
- Folate biosynthesis: 2, 1
- Riboflavin metabolism: 2, 3
- Photosynthesis: 2, 2
- Respiratory chain: 2, 2
- Glucan Metabolism: 2, 1
- Glyoxylate and dicarboxylate metabolism: 2, 4
- Glutathione metabolism: 2, 4
- Glycine, serine, alanine, and threonine metabolism: 2, 1
- Central Metabolism: 2, 4
- Channel-type facilitator: 2, 5
- Fructose and mannose metabolism: 2, 2
- Sugar Metabolism: 2, 2
- Biomass and maintenance functions: 2, 5
- Gluconeogenesis: 2, 4
- Respiration: 2, 2
- Cofactor Metabolism: 2, 2
- Benzoate degradation: 1, 3
- Urea cycle and metabolism of amino groups: 1, 1
- Aminosugars metabolism: 1, 1
- Carbohydrate Metabolism: 1, 0
- Transport of unknown mechanism: 1, 0
- IMP Biosynthesis: 1, 3
- Ubiquinone Biosynthesis: 1, 1
- Alternate Carbon and Nitrogen source, Amines and Polyamines Metabolism: 1, 2
- Cellulose Metabolism: 1, 0
- Methanogenesis: 1, 3
- Pyrimidine metabolism: 1, 1
- UTP/CTP de novo Synthesis: 1, 1
- Phenylacetyl-CoA pathway: 1, 3
- Methane metabolism: 1, 1
- One carbon pool by folate: 1, 1
- Membrane Metabolism: 1, 0
- Energy Metabolism: 1, 0
- Citrate cycle (TCA cycle): 1, 1
- Laminarine Metabolism: 1, 1
- Inositol phosphate metabolism: 1, 1
- Inositol Metabolism: 1, 1
- Nicotinate and nicotinamide metabolism: 1, 1
- Other: 1, 0
- Photorespiration/Glyoxylate Degredation: 1, 0
- Phenylalanine metabolism: 1, 5
- NAD Metabolism: 1, 0
- CoA Biosynthesis: 1, 1
- Vitamin B6 metabolism: 1, 1
- Pyridoxine Metabolism: 1, 1
- Nucleotides: 1, 2
- Secondary transporters: 1, 0
- Oxidoreduction of electron transfer metabolites: 1, 1
- Cofactor and Prosthetic Group Metabolism: 1, 4
- Tryptophan metabolism: 1, 4
- UREA CYCLE: 1, 3

Biomass reaction Biomass reaction: 0.000215957 10-Formyltetrahydrofolate + 0.497466 L-Alanine + 0.000215957 S-Adenosyl-L-methionine + 0.286451 L-Arginine + 0.233442 L-Asparagine + 0.233442 L-Aspartate + 52.4155 ATP + 0.00504062 Calcium + 0.00504062 Chloride + 0.000557809 Coenzyme A + 9.68419e-05 Co2+ + 0.129292 CTP + 0.000686609 Cu2+ + 0.0886878 L-Cysteine + 0.0253397 DATP + 0.0261638 DCTP + 0.0261638 DGTP + 0.0253397 DTTP + 0.000215957 Flavin adenine dinucleotide oxidized + 0.00650293 Fe2+ + 0.00756142 Fe3+ + 0.254849 L-Glutamine + 0.254849 L-Glutamate + 0.59329 Glycine + 0.208303 GTP + 47.0666 H2O + 0.0917461 L-Histidine + 0.281354 L-Isoleucine + 0.189029 Potassium + 0.436303 L-Leucine + 0.332324 L-Lysine + 0.148832 L-Methionine + 0.00840103 Magnesium + 0.000215957 5,10-Methylenetetrahydrofolate + 0.000669178 Mn2+ + 9.68419e-05 Menaquinol 8 + 0.00177318 Nicotinamide adenine dinucleotide + 0.000432883 Nicotinamide adenine dinucleotide phosphate + 0.179414 L-Phenylalanine + 0.214074 L-Proline + 0.000215957 Pyridoxal 5'-phosphate + 0.000215957 Riboflavin + 0.208977 L-Serine + 0.004201 Sulfate + 0.000215957 5,6,7,8-Tetrahydrofolate + 0.000215957 Thiamine diphosphate + 0.245675 L-Threonine + 0.0550478 L-Tryptophan + 0.133541 L-Tyrosine + 0.0968419 Undecaprenyl-diphospho-N-acetylmuramoyl-(N-acetylglucosamine)-L-ala-D-glu-meso-2,6-diaminopimeloyl-D-ala-D-ala + 0.139553 UTP + 0.409798 L-Valine + 0.000330231 Zinc => 52.2462 ADP + 52.2462 H+ + 52.242 Phosphate + 0.749462 Diphosphate